Protoheme biosynthesis in Rickettsia sibirica 246

Class: Porphyrin-containing compound metabolism. Proteins placed by automatic annotation (unreviewed entries).

Sub-pathway: protoheme from protoporphyrin-IX
Step 1 of 1: protoporphyrin ferrochelatase (EC 4.98.1.1); coproporphyrin ferrochelatase (EC 4.99.1.9). Genes: hemH (rsib_orf720, Q7PAA7)
  heme b + 2 H(+) = protoporphyrin IX + Fe(2+) [RHEA:22584]
  Fe-coproporphyrin III + 2 H(+) = coproporphyrin III + Fe(2+) [RHEA:49572]
